Pathway: Ubiquinone and other terpenoid-quinone biosynthesis - Glaciimonas sp. PAMC28666
KEGG pathway glc00130
Organism: Glaciimonas sp. PAMC28666 (Prokaryotes > Bacteria > Betaproteobacteria > Glaciimonas)
Genes are placed on KEGG's reference pathway by orthology. The organism may not use every step.
Class: Metabolism > Metabolism of cofactors and vitamins

[Ubiquinone biosynthesis, prokaryotes, chorismate (+ polyprenyl-PP) => ubiquinol (module M00117, complete in this genome)]
1. Chorismate <=> 4-Hydroxybenzoate. 4-Hydroxybenzoate + Pyruvate <=> Chorismate (R01302, EC 4.1.3.40). Catalysed by chorismate lyase: JQN73_12245.
2. 4-Hydroxybenzoate + all-trans-Polyprenyl diphosphate => 4-Hydroxy-3-polyprenylbenzoate. all-trans-Polyprenyl diphosphate + 4-Hydroxybenzoate <=> 4-Hydroxy-3-polyprenylbenzoate + Diphosphate (R05000, EC 2.5.1.39). Catalysed by 4-hydroxybenzoate polyprenyltransferase: ubiA (JQN73_12090).
3. 4-Hydroxy-3-polyprenylbenzoate => 2-Polyprenylphenol. 2-Polyprenylphenol + CO2 <=> 4-Hydroxy-3-polyprenylbenzoate (R04985, EC 4.1.1.98). Catalysed by 4-hydroxy-3-polyprenylbenzoate decarboxylase: ubiD (JQN73_15450); flavin prenyltransferase: JQN73_10585.
4. 2-Polyprenylphenol => 2-Polyprenyl-6-hydroxyphenol. 2-Polyprenylphenol + NADPH + H+ + Oxygen <=> 2-Polyprenyl-6-hydroxyphenol + NADP+ + H2O (R08768, EC 1.14.13.240). Catalysed by 2-polyprenylphenol 6-hydroxylase: JQN73_10560.
5. 2-Polyprenyl-6-hydroxyphenol => 2-Polyprenyl-6-methoxyphenol. 2-Polyprenyl-6-hydroxyphenol + S-Adenosyl-L-methionine <=> 2-Polyprenyl-6-methoxyphenol + S-Adenosyl-L-homocysteine (R08769, EC 2.1.1.222). Catalysed by 2-polyprenyl-6-hydroxyphenyl methylase / 3-demethylubiquinone-9 3-methyltransferase: ubiG (JQN73_05530).
6. 2-Polyprenyl-6-methoxyphenol => 2-Methoxy-6-all-trans-polyprenyl-1,4-benzoquinol. 2-Polyprenyl-6-methoxyphenol + Oxygen <=> 2-Methoxy-6-all-trans-polyprenyl-1,4-benzoquinol + H2O (R12658, EC 1.14.13.-). Catalysed by 2-octaprenyl-6-methoxyphenol hydroxylase: JQN73_13305.
7. 2-Methoxy-6-all-trans-polyprenyl-1,4-benzoquinol => 5-Methoxy-2-methyl-3-(all-trans-polyprenyl)benzene-1,4-diol. S-Adenosyl-L-methionine + 2-Methoxy-6-all-trans-polyprenyl-1,4-benzoquinol <=> S-Adenosyl-L-homocysteine + 5-Methoxy-2-methyl-3-(all-trans-polyprenyl)benzene-1,4-diol (R09737, EC 2.1.1.201). Catalysed by demethylmenaquinone methyltransferase / 2-methoxy-6-polyprenyl-1,4-benzoquinol methylase: ubiE (JQN73_11150).
8. 5-Methoxy-2-methyl-3-(all-trans-polyprenyl)benzene-1,4-diol => 3-Demethylubiquinol. 5-Methoxy-2-methyl-3-(all-trans-polyprenyl)benzene-1,4-diol + Reduced acceptor + Oxygen <=> 3-Demethylubiquinol + Acceptor + H2O (R12067, EC 1.14.99.60). Catalysed by 3-demethoxyubiquinol 3-hydroxylase: coq7 (JQN73_06715).
9. 3-Demethylubiquinol => Ubiquinol. S-Adenosyl-L-methionine + 3-Demethylubiquinol <=> S-Adenosyl-L-homocysteine + Ubiquinol (R12657, EC 2.1.1.64). Catalysed by 2-polyprenyl-6-hydroxyphenyl methylase / 3-demethylubiquinone-9 3-methyltransferase: ubiG.

[Further reactions]
- 2-Succinylbenzoyl-CoA <=> 1,4-Dihydroxy-2-naphthoyl-CoA. 2-Succinylbenzoyl-CoA <=> 1,4-Dihydroxy-2-naphthoyl-CoA + H2O (R07263, EC 4.1.3.36). Catalysed by naphthoate synthase: JQN73_16850.
- Demethylmenaquinol => Menaquinol. Demethylmenaquinol + S-Adenosyl-L-methionine <=> Menaquinol + S-Adenosyl-L-homocysteine (R09736, EC 2.1.1.163). Catalysed by demethylmenaquinone methyltransferase / 2-methoxy-6-polyprenyl-1,4-benzoquinol methylase: ubiE.
- Phylloquinone => Phylloquinol. Phylloquinone + NADH + H+ <=> Phylloquinol + NAD+ (R03816, EC 1.6.5.2). Catalysed by NAD(P)H dehydrogenase (quinone): wrbA (JQN73_03635); NAD(P)H dehydrogenase (quinone): JQN73_22145.
- Links 2-Polyprenyl-3-methyl-6-methoxy-1,4-benzoquinone and 2-Polyprenyl-3-methyl-5-hydroxy-6-methoxy-1,4-benzoquinone. 2-Polyprenyl-3-methyl-6-methoxy-1,4-benzoquinone + Reduced acceptor + Oxygen <=> 2-Polyprenyl-3-methyl-5-hydroxy-6-methoxy-1,4-benzoquinone + Acceptor + H2O (R08775, EC 1.14.13.-). Catalysed by 3-demethoxyubiquinol 3-hydroxylase: coq7.
- Menaquinone => Menaquinol. Menaquinone + H+ + NADH <=> Menaquinol + NAD+ (R02964, EC 1.6.5.2). Catalysed by NAD(P)H dehydrogenase (quinone): wrbA; NAD(P)H dehydrogenase (quinone): JQN73_22145.
- 3-(4-Hydroxyphenyl)pyruvate => Homogentisate. 3-(4-Hydroxyphenyl)pyruvate + Oxygen <=> Homogentisate + CO2 (R02521, EC 1.13.11.27). Catalysed by 4-hydroxyphenylpyruvate dioxygenase: hppD (JQN73_06985), JQN73_20795.
- 4-Hydroxybenzoyl-CoA => 4-Hydroxybenzoate. 4-Hydroxybenzoyl-CoA + H2O <=> 4-Hydroxybenzoate + CoA (R01301, EC 3.1.2.23). Catalysed by 4-hydroxybenzoyl-CoA thioesterase: JQN73_16700.
- 2-Polyprenyl-6-methoxyphenol + Oxygen <=> 2-Polyprenyl-6-methoxy-1,4-benzoquinone + H2O (R08773, EC 1.14.13.-). Catalysed by 2-octaprenyl-6-methoxyphenol hydroxylase: JQN73_13305.
- 2-Polyprenyl-6-methoxy-1,4-benzoquinone + S-Adenosyl-L-methionine <=> 2-Polyprenyl-3-methyl-6-methoxy-1,4-benzoquinone + S-Adenosyl-L-homocysteine (R08774). Catalysed by demethylmenaquinone methyltransferase / 2-methoxy-6-polyprenyl-1,4-benzoquinol methylase: ubiE.

[Modules complete in this genome]
- Ubiquinone biosynthesis, prokaryotes, chorismate (+ polyprenyl-PP) => ubiquinol (M00117)
